L-isoleucine biosynthesis in Methanobacterium congolense

Class: Amino-acid biosynthesis. Proteins placed by automatic annotation (unreviewed entries).

Sub-pathway: 2-oxobutanoate from pyruvate
Step 1 of 3: (R)-citramalate synthase (EC 2.3.3.21). Genes: cimA (MCBB_0310, A0A1D3KZQ9)
  pyruvate + acetyl-CoA + H2O = (3R)-citramalate + CoA + H(+) [RHEA:19045]

Sub-pathway: L-isoleucine from 2-oxobutanoate
Step 1 of 4: acetolactate synthase (EC 2.2.1.6). Genes: ilvB3 (MCBB_2357, A0A1D3L5J6), ilvH (MCBB_2356, A0A1D3L5N1)
  2 pyruvate + H(+) = (2S)-2-acetolactate + CO2 [RHEA:25249]
Step 2 of 4: ketol-acid reductoisomerase (NADP(+)) (EC 1.1.1.86); ketol-acid reductoisomerase [NAD(P)(+)] (EC 1.1.1.383); ketol-acid reductoisomerase (NAD(+)) (EC 1.1.1.382). Genes: ilvC (MCBB_2355, A0A1D3L5J3)
  (2R)-2,3-dihydroxy-3-methylbutanoate + NADP(+) = (2S)-2-acetolactate + NADPH + H(+) [RHEA:22068]
  (2R,3R)-2,3-dihydroxy-3-methylpentanoate + NADP(+) = (S)-2-ethyl-2-hydroxy-3-oxobutanoate + NADPH + H(+) [RHEA:13493]
  (2R)-2,3-dihydroxy-3-methylbutanoate + NAD(+) = (2S)-2-acetolactate + NADH + H(+) [RHEA:30627]
Step 3 of 4: dihydroxy-acid dehydratase (EC 4.2.1.9). Genes: ilvD (MCBB_2364, A0A1D3L5X1)
  (2R,3R)-2,3-dihydroxy-3-methylpentanoate = (S)-3-methyl-2-oxopentanoate + H2O [RHEA:27694]
  (2R)-2,3-dihydroxy-3-methylbutanoate = 3-methyl-2-oxobutanoate + H2O [RHEA:24809]
Step 4 of 4: branched-chain-amino-acid transaminase (EC 2.6.1.42). Genes: ilvE (MCBB_2343, A0A1D3L5I2)
  L-isoleucine + 2-oxoglutarate = (S)-3-methyl-2-oxopentanoate + L-glutamate [RHEA:24801]
  L-leucine + 2-oxoglutarate = 4-methyl-2-oxopentanoate + L-glutamate [RHEA:18321]
  L-valine + 2-oxoglutarate = 3-methyl-2-oxobutanoate + L-glutamate [RHEA:24813]
